KDO(2)-lipid A biosynthesis in Ewingella americana

Class: Glycolipid biosynthesis. Proteins placed by automatic annotation (unreviewed entries).

Sub-pathway: KDO(2)-lipid A from CMP-3-deoxy-D-manno-octulosonate and lipid IV(A)
Step 3 of 4: Kdo2-lipid IVA acyltransferase (EC 2.3.1.241). Genes: lpxL (EAH77_09985, A0A502GKG3)
  an alpha-Kdo-(2->4)-alpha-Kdo-(2->6)-lipid IVA + a fatty acyl-[ACP] = an alpha-Kdo-(2->4)-alpha-Kdo-(2->6)-(acyl)-lipid IVA + holo-[ACP] [RHEA:69396]
Step 4 of 4: acyl-Kdo2-lipid IVA acyltransferase (EC 2.3.1.243). Genes: msbB (EAH77_17365, A0A502GCB7)
  an alpha-Kdo-(2->4)-alpha-Kdo-(2->6)-(acyl)-lipid IVA + a fatty acyl-[ACP] = an alpha-Kdo-(2->4)-alpha-Kdo-(2->6)-lipid A + holo-[ACP] [RHEA:69400]

Not placed at a step:
Other members. Genes: acpP (EAH77_09880, A0A2N0N902)
